Organism: Costertonia aggregata. Proteins placed by automatic annotation (unreviewed entries).

Sub-pathway: L-glutamate from L-proline
Step 2 of 2: L-glutamate gamma-semialdehyde dehydrogenase (EC 1.2.1.88). Genes: pruA (HYG79_02945, A0A7H9ALT9)
  L-glutamate 5-semialdehyde + NAD(+) + H2O = L-glutamate + NADH + 2 H(+) [RHEA:30235]

Pathway: L-proline degradation into L-glutamate (amino-acid degradation) in Costertonia aggregata.
